Protoheme biosynthesis in Nocardioides perillae

Class: Porphyrin-containing compound metabolism. Proteins placed by automatic annotation (unreviewed entries).

Member: coproporphyrinogen III oxidase (coproporphyrin-forming) (EC 1.3.3.15). Genes: BJ989_003189 (A0A7Y9RZM1)
  coproporphyrinogen III + 3 O2 = coproporphyrin III + 3 H2O2 [RHEA:43436]
Member: coproporphyrin ferrochelatase (EC 4.99.1.9). Genes: cpfC (BJ989_001991, A0A7Y9RS95)
  Fe-coproporphyrin III + 2 H(+) = coproporphyrin III + Fe(2+) [RHEA:49572]
